Pentose phosphate pathway - Streptomyces griseoincarnatus
KEGG pathway sgro00030
Organism: Streptomyces griseoincarnatus (Prokaryotes > Bacteria > Actinomycetota > Streptomyces)
Derived from the reference map by orthology, which does not show that the pathway is active here.
Class: Metabolism > Carbohydrate metabolism

[Pentose phosphate pathway (Pentose phosphate cycle) (module M00004, complete in this genome)]
1) beta-D-Glucose 6-phosphate => D-Glucono-1,5-lactone 6-phosphate. beta-D-Glucose 6-phosphate + NADP+ <=> D-Glucono-1,5-lactone 6-phosphate + NADPH + H+ (R02736, EC 1.1.1.363, 1.1.1.49). Catalysed by glucose-6-phosphate 1-dehydrogenase: zwf (UBV09_07965), zwf (UBV09_29295). Alternatively: beta-D-Glucose 6-phosphate + NAD+ <=> D-Glucono-1,5-lactone 6-phosphate + NADH + H+ (R10907, EC 1.1.1.363). Catalysed by glucose-6-phosphate 1-dehydrogenase: zwf.
2) D-Glucono-1,5-lactone 6-phosphate => 6-Phospho-D-gluconate. D-Glucono-1,5-lactone 6-phosphate + H2O <=> 6-Phospho-D-gluconate (R02035, EC 3.1.1.31). Catalysed by 6-phosphogluconolactonase: pgl (UBV09_07975); 6-phosphogluconolactonase: UBV09_31215.
3) 6-Phospho-D-gluconate => D-Ribulose 5-phosphate. 6-Phospho-D-gluconate + NADP+ <=> D-Ribulose 5-phosphate + CO2 + NADPH + H+ (R01528, EC 1.1.1.44). Catalysed by 6-phosphogluconate dehydrogenase: gnd (UBV09_16890), gnd (UBV09_29280), gndA (UBV09_30715). Alternatively: 6-Phospho-D-gluconate + NAD+ <=> D-Ribulose 5-phosphate + CO2 + NADH + H+ (R10221, EC 1.1.1.343). Catalysed by 6-phosphogluconate dehydrogenase: gnd, gndA.
4) D-Ribulose 5-phosphate <=> D-Xylulose 5-phosphate (R01529, EC 5.1.3.1). Catalysed by ribulose-phosphate 3-epimerase: rpe (UBV09_05565).
5) From the product of step 3: D-Ribulose 5-phosphate <=> D-Ribose 5-phosphate. D-Ribose 5-phosphate <=> D-Ribulose 5-phosphate (R01056, EC 5.3.1.6). Catalysed by ribose 5-phosphate isomerase B: UBV09_04435, UBV09_11450.
6) D-Ribose 5-phosphate + D-Xylulose 5-phosphate <=> Sedoheptulose 7-phosphate + D-Glyceraldehyde 3-phosphate. Sedoheptulose 7-phosphate + D-Glyceraldehyde 3-phosphate <=> D-Ribose 5-phosphate + D-Xylulose 5-phosphate (R01641, EC 2.2.1.1). Catalysed by transketolase: tkt (UBV09_07955), UBV09_28480, UBV09_29880.
7) Sedoheptulose 7-phosphate + D-Glyceraldehyde 3-phosphate <=> D-Erythrose 4-phosphate + D-Fructose 6-phosphate (R08575, EC 2.2.1.2). Catalysed by transaldolase: tal (UBV09_07960).
8) D-Erythrose 4-phosphate + D-Xylulose 5-phosphate <=> D-Fructose 6-phosphate + D-Glyceraldehyde 3-phosphate. D-Fructose 6-phosphate + D-Glyceraldehyde 3-phosphate <=> D-Erythrose 4-phosphate + D-Xylulose 5-phosphate (R01067, EC 2.2.1.1). Catalysed by transketolase: tkt, UBV09_28480, UBV09_29880.
9) D-Fructose 6-phosphate <=> alpha-D-Glucose 6-phosphate. alpha-D-Glucose 6-phosphate <=> D-Fructose 6-phosphate (R13199, EC 5.3.1.9). Catalysed by glucose-6-phosphate isomerase: pgi (UBV09_08020), pgi (UBV09_29285).
10) alpha-D-Glucose 6-phosphate <=> beta-D-Glucose 6-phosphate (R02739, EC 5.3.1.9). Catalysed by glucose-6-phosphate isomerase: pgi.

[Formaldehyde assimilation, ribulose monophosphate pathway (module M00345, partly present)]
1) D-Ribulose 5-phosphate + Formaldehyde <=> D-arabino-Hex-3-ulose 6-phosphate. Reaction R05338. No gene is listed for this step.
2) D-arabino-Hex-3-ulose 6-phosphate <=> D-Fructose 6-phosphate. Reaction R05339. No gene is listed for this step.
3) D-Fructose 6-phosphate => D-Fructose 1,6-bisphosphate. ATP + D-Fructose 6-phosphate <=> ADP + D-Fructose 1,6-bisphosphate (R00756, EC 2.7.1.11). Catalysed by ATP-dependent phosphofructokinase / diphosphate-dependent phosphofructokinase: UBV09_04375, UBV09_08920, UBV09_23640.
4) D-Fructose 1,6-bisphosphate <=> D-Glyceraldehyde 3-phosphate. D-Fructose 1,6-bisphosphate <=> Glycerone phosphate + D-Glyceraldehyde 3-phosphate (R01068, EC 4.1.2.13). Catalysed by fructose-bisphosphate aldolase, class II: fbaA (UBV09_17830), UBV09_32680.

[Further reactions]
  2-Dehydro-3-deoxy-6-phospho-D-gluconate <=> D-Glyceraldehyde 3-phosphate + Pyruvate (R05605, EC 4.1.2.14). Catalysed by 2-dehydro-3-deoxyphosphogluconate aldolase / (4S)-4-hydroxy-2-oxoglutarate aldolase: eda (UBV09_09815).
  D-Ribose 5-phosphate <=> 5-Phospho-alpha-D-ribose 1-diphosphate. ATP + D-Ribose 5-phosphate <=> AMP + 5-Phospho-alpha-D-ribose 1-diphosphate (R01049, EC 2.7.6.1). Catalysed by ribose-phosphate pyrophosphokinase: UBV09_13825.
  2-Dehydro-3-deoxy-D-gluconate => 2-Dehydro-3-deoxy-6-phospho-D-gluconate. ATP + 2-Dehydro-3-deoxy-D-gluconate <=> ADP + 2-Dehydro-3-deoxy-6-phospho-D-gluconate (R01541, EC 2.7.1.45). Catalysed by 2-dehydro-3-deoxygluconokinase: UBV09_21590.
  D-Xylulose 5-phosphate => D-Glyceraldehyde 3-phosphate. D-Xylulose 5-phosphate + Orthophosphate <=> Acetyl phosphate + D-Glyceraldehyde 3-phosphate + H2O (R01621, EC 4.1.2.9). Catalysed by xylulose-5-phosphate/fructose-6-phosphate phosphoketolase: UBV09_03235.
  D-Fructose 6-phosphate <=> D-Fructose 1,6-bisphosphate. Diphosphate + D-Fructose 6-phosphate <=> Orthophosphate + D-Fructose 1,6-bisphosphate (R00764, EC 2.7.1.90). Catalysed by ATP-dependent phosphofructokinase / diphosphate-dependent phosphofructokinase: UBV09_04375, UBV09_08920, UBV09_23640.
  D-Fructose 1,6-bisphosphate => D-Fructose 6-phosphate. D-Fructose 1,6-bisphosphate + H2O <=> D-Fructose 6-phosphate + Orthophosphate (R00762, EC 3.1.3.11). Catalysed by fructose-1,6-bisphosphatase II: glpX (UBV09_21855).
  alpha-D-Glucose 6-phosphate <=> beta-D-Fructose 6-phosphate (R02740, EC 5.3.1.9). Catalysed by glucose-6-phosphate isomerase: pgi.
  D-Gluconic acid => 6-Phospho-D-gluconate. ATP + D-Gluconic acid <=> ADP + 6-Phospho-D-gluconate (R01737, EC 2.7.1.12). Catalysed by gluconokinase: UBV09_06665, UBV09_27910.
  D-Ribose <=> D-Ribose 5-phosphate. ATP + D-Ribose <=> ADP + D-Ribose 5-phosphate (R01051, EC 2.7.1.15). Catalysed by ribokinase: UBV09_11955.
  alpha-D-Ribose 1-phosphate <=> D-Ribose 5-phosphate (R01057, EC 5.4.2.2). Catalysed by phosphoglucomutase: pgm (UBV09_02350).
  2-Deoxy-D-ribose 5-phosphate <=> D-Glyceraldehyde 3-phosphate. 2-Deoxy-D-ribose 5-phosphate <=> D-Glyceraldehyde 3-phosphate + Acetaldehyde (R01066, EC 4.1.2.4). Catalysed by deoxyribose-phosphate aldolase: deoC (UBV09_21275).
  Deoxyribose <=> 2-Deoxy-D-ribose 5-phosphate. 2-Deoxy-D-ribose 5-phosphate + ADP <=> Deoxyribose + ATP (R02750, EC 2.7.1.15). Catalysed by ribokinase: UBV09_11955.

[Other genes on the map]
  UBV09_27905: glucose 1-dehydrogenase [K22969; EC 1.1.1.47]

[Modules complete in this genome]
  Pentose phosphate pathway (Pentose phosphate cycle) (M00004)
  PRPP biosynthesis, ribose-5P => PRPP (M00005)
  Pentose phosphate pathway, oxidative phase, glucose-6P => ribulose-5P (M00006)
  Pentose phosphate pathway, non-oxidative phase, fructose-6P => ribose-5P (M00007)
